L-lysine biosynthesis via DAP pathway in Sorangium cellulosum So ce56

Class: Amino-acid biosynthesis. Proteins placed by automatic annotation (unreviewed entries).

Sub-pathway: (S)-tetrahydrodipicolinate from L-aspartate
Step 1 of 4: aspartate kinase (EC 2.7.2.4). Genes: lysC1 (sce2535, A9G6H5), sce9261 (A9GE28), lysC2 (sce6246, A9GH52)
  L-aspartate + ATP = 4-phospho-L-aspartate + ADP [RHEA:23776]
Step 4 of 4: 4-hydroxy-tetrahydrodipicolinate reductase (EC 1.17.1.8). Genes: dapB (sce8028, A9FHA9)
  (S)-2,3,4,5-tetrahydrodipicolinate + NAD(+) + H2O = (2S,4S)-4-hydroxy-2,3,4,5-tetrahydrodipicolinate + NADH + H(+) [RHEA:35323]
  (S)-2,3,4,5-tetrahydrodipicolinate + NADP(+) + H2O = (2S,4S)-4-hydroxy-2,3,4,5-tetrahydrodipicolinate + NADPH + H(+) [RHEA:35331]

Sub-pathway: DL-2,6-diaminopimelate from LL-2,6-diaminopimelate
Step 1 of 1: diaminopimelate epimerase (EC 5.1.1.7). Genes: dapF (sce8155, A9FMF9)
  (2S,6S)-2,6-diaminopimelate = meso-2,6-diaminopimelate [RHEA:15393]

Sub-pathway: L-lysine from DL-2,6-diaminopimelate
Step 1 of 1: diaminopimelate decarboxylase (EC 4.1.1.20). Genes: lysA (sce5556, A9G338)
  meso-2,6-diaminopimelate + H(+) = L-lysine + CO2 [RHEA:15101]
